L-leucine biosynthesis in Tuwongella immobilis

Class: Amino-acid biosynthesis. Proteins placed by automatic annotation (unreviewed entries).

Sub-pathway: L-leucine from 3-methyl-2-oxobutanoate
Step 1 of 4: 2-isopropylmalate synthase (EC 2.3.3.13). Genes: leuA (GMBLW1_49210, A0A6C2YTR0)
  3-methyl-2-oxobutanoate + acetyl-CoA + H2O = (2S)-2-isopropylmalate + CoA + H(+) [RHEA:21524]
Step 4 of 4: branched-chain-amino-acid transaminase (EC 2.6.1.42). Genes: ilvE (GMBLW1_35660, A0A6C2YW76)
  L-valine + 2-oxoglutarate = 3-methyl-2-oxobutanoate + L-glutamate [RHEA:24813]
  L-leucine + 2-oxoglutarate = 4-methyl-2-oxopentanoate + L-glutamate [RHEA:18321]
  L-isoleucine + 2-oxoglutarate = (S)-3-methyl-2-oxopentanoate + L-glutamate [RHEA:24801]
